Organism: Asparagus officinalis
Source: MapMan bin assignment (PLAZA 5.0)

Genes assigned to this bin (2):
- evm.TU.AsparagusV1_02.2027.V1.1
- evm.TU.AsparagusV1_08.3088.V1.1

MapMan bin: RNA processing > pre-mRNA splicing > U6-associated LSm accessory ribonucleoprotein complex > component LSm5
Identifier: 16.2.3.5
Parent bin: RNA processing > pre-mRNA splicing > U6-associated LSm accessory ribonucleoprotein complex
